# Oxidative phosphorylation - Parapusillimonas sp. JC17
KEGG pathway pajc00190
Organism: Parapusillimonas sp. JC17 (Prokaryotes > Bacteria > Betaproteobacteria > Parapusillimonas)
The steps and any description are KEGG's general ones. This genome's genes are matched to them by orthology.
Only part of this genome's gene assignments is listed here.
Class: Metabolism > Energy metabolism

Reactions
- Succinate + Quinone => Fumarate + Hydroquinone. Quinone + Succinate <=> Hydroquinone + Fumarate (R02164, EC 1.3.5.1). Catalysed by succinate dehydrogenase flavoprotein subunit: sdhA (ACSBPU_07295).
- Ubiquinone + NADH + H+ => Ubiquinol + NAD+. Ubiquinone + NADH + H+ + 4 H+ <=> Ubiquinol + NAD+ + 4 H+ (R11945, EC 7.1.1.2). Catalysed by NADH-quinone oxidoreductase subunit F: nuoF (ACSBPU_14865); NADH-quinone oxidoreductase subunit H: nuoH (ACSBPU_14855); NADH-quinone oxidoreductase subunit I: nuoI (ACSBPU_14850); NADH-quinone oxidoreductase subunit K: nuoK (ACSBPU_14840); NADH-quinone oxidoreductase subunit L: nuoL (ACSBPU_14835).

Other genes on the map
- ppk1 (ACSBPU_05950): polyphosphate kinase [K00937; EC 2.7.4.1]
- atpE (ACSBPU_03415): F-type H+-transporting ATPase subunit c [K02110]
- atpA (ACSBPU_03430): F-type H+/Na+-transporting ATPase subunit alpha [K02111; EC 7.1.2.2, 7.2.2.1]
- atpD (ACSBPU_03440): F-type H+/Na+-transporting ATPase subunit beta [K02112; EC 7.1.2.2, 7.2.2.1]
- atpG (ACSBPU_03435): F-type H+-transporting ATPase subunit gamma [K02115]
- cyoE (ACSBPU_21865): heme o synthase [K02257; EC 2.5.1.141]
- ctaD (ACSBPU_21830): cytochrome c oxidase subunit I [K02274; EC 7.1.1.9]

Modules complete in this genome
- NADH:quinone oxidoreductase, prokaryotes (M00144)
- Succinate dehydrogenase, prokaryotes (M00149)
- Cytochrome c oxidase, prokaryotes (M00155)
- F-type ATPase, prokaryotes and chloroplasts (M00157)
